# Glycosaminoglycan biosynthesis - heparan sulfate / heparin - Oreochromis niloticus (Nile tilapia)
KEGG pathway onl00534
Organism: Oreochromis niloticus (Nile tilapia) (Eukaryotes > Animals > Fishes > other Teleostei)
Genes are placed on KEGG's reference pathway by orthology. The organism may not use every step.
Class: Metabolism > Glycan biosynthesis and metabolism

[Glycosaminoglycan biosynthesis, linkage tetrasaccharide (module M00057, complete in this genome)]
(1) [Protein]-L-serine => (Xyl)1 (Ser)1. UDP-D-xylose + [Protein]-L-serine <=> UDP + G00154 (R05925, EC 2.4.2.26). Catalysed by protein xylosyltransferase: xylt1 (100698514), xylt2 (100698784), 100703873.
(2) (Xyl)1 (Ser)1 => (Gal)1 (Xyl)1 (Ser)1. UDP-D-galactose + G00154 <=> UDP + G00155 (R05926, EC 2.4.1.133). Catalysed by xylosylprotein 4-beta-galactosyltransferase: b4galt7 (100693702).
(3) (Gal)1 (Xyl)1 (Ser)1 => (Gal)2 (Xyl)1 (Ser)1. UDP-D-galactose + G00155 <=> UDP + G00156 (R05927, EC 2.4.1.134). Catalysed by galactosylxylosylprotein 3-beta-galactosyltransferase: b3galt6 (100693145).
(4) (Gal)2 (Xyl)1 (Ser)1 => (Gal)2 (GlcA)1 (Xyl)1 (Ser)1. UDP-D-glucuronate + G00156 <=> UDP + G00157 (R05928, EC 2.4.1.135). Catalysed by galactosylgalactosylxylosylprotein 3-beta-glucuronosyltransferase 3: b3gat3 (100690672).

[Glycosaminoglycan biosynthesis, heparan sulfate backbone (module M00059, complete in this genome)]
(1) (Gal)2 (GlcA)1 (Xyl)1 (Ser)1 => (Gal)2 (GlcA)1 (GlcNAc)1 (Xyl)1 (Ser)1. UDP-N-acetyl-D-glucosamine + G00157 <=> UDP + G00162 (R05930, EC 2.4.1.223). Catalysed by alpha-1,4-N-acetylglucosaminyltransferase EXTL2: extl2 (100711437); alpha-1,4-N-acetylglucosaminyltransferase EXTL3: extl3 (100694061).
(2) (Gal)2 (GlcA)1 (GlcNAc)1 (Xyl)1 (Ser)1 => (Gal)2 (GlcA)2 (GlcNAc)1 (Xyl)1 (Ser)1. UDP-D-glucuronate + G00162 <=> UDP + G00163 (R05935, EC 2.4.1.225). Catalysed by glucuronyl/N-acetylglucosaminyl transferase EXT1: 100700775, 100705583, ext1c (100707723), ext1b (109194193); glucuronyl/N-acetylglucosaminyl transferase EXT2: ext2 (100695641).
(3) (Gal)2 (GlcA)2 (GlcNAc)1 (Xyl)1 (Ser)1 => (Gal)2 (GlcA)2 (GlcNAc)2 (Xyl)1 (Ser)1. UDP-N-acetyl-D-glucosamine + G00163 <=> UDP + G00164 (R05936, EC 2.4.1.224). Catalysed by alpha-1,4-N-acetylglucosaminyltransferase EXTL3: extl3.

[Further reactions]
- G00164 + UDP-D-glucuronate <=> G00165 + UDP (R10138, EC 2.4.1.225). Catalysed by glucuronyl/N-acetylglucosaminyl transferase EXT1: 100700775, 100705583, ext1c, ext1b; glucuronyl/N-acetylglucosaminyl transferase EXT2: ext2.
- G00165 + UDP-N-acetyl-D-glucosamine <=> G13062 + UDP (R10139, EC 2.4.1.224). Catalysed by glucuronyl/N-acetylglucosaminyl transferase EXT1: 100700775, 100705583, ext1c, ext1b; glucuronyl/N-acetylglucosaminyl transferase EXT2: ext2.

[Other genes on the map]
- hs3st1l1 (100693479): heparan sulfate glucosamine 3-O-sulfotransferase 1 [K01024; EC 2.8.2.23]
- hs3st1l2 (100694141): heparan sulfate glucosamine 3-O-sulfotransferase 1 [K01024; EC 2.8.2.23]
- hs3st1 (100706648): heparan sulfate glucosamine 3-O-sulfotransferase 1 [K01024; EC 2.8.2.23]
- glceb (100689967): D-glucuronyl C5-epimerase [K01793; EC 5.1.3.17]
- hs2st1a (100701237): heparan sulfate 2-O-sulfotransferase 1 [K02513; EC 2.8.2.-]
- hs2st1b (100712187): heparan sulfate 2-O-sulfotransferase 1 [K02513; EC 2.8.2.-]
- hs6st1a (100707002): heparan-sulfate 6-O-sulfotransferase 1-A [K02514; EC 2.8.2.-]
- ndst1a (100694812): LOW QUALITY PROTEIN: bifunctional heparan sulfate N-deacetylase/N-sulfotransferase 1 [K02576; EC 3.5.1.-, 2.8.2.8]
- 100692215: bifunctional heparan sulfate N-deacetylase/N-sulfotransferase 2 isoform X1 [K02577; EC 3.5.1.-, 2.8.2.8]
- ndst3 (100695867): bifunctional heparan sulfate N-deacetylase/N-sulfotransferase 4 isoform X1 [K02579; EC 3.5.1.-, 2.8.2.8]
- hs3st2 (100699275): heparan sulfate glucosamine 3-O-sulfotransferase 2 [K07808; EC 2.8.2.29]
- 100702060: heparan sulfate glucosamine 3-O-sulfotransferase 2 [K07808; EC 2.8.2.29]
- hs3st3b1a (100697618): heparan sulfate glucosamine 3-O-sulfotransferase 3B1 isoform X1 [K07809; EC 2.8.2.30]
- 100710166: heparan sulfate glucosamine 3-O-sulfotransferase 3A1 [K07809; EC 2.8.2.30]
- hs3st3b1b (100710426): heparan sulfate glucosamine 3-O-sulfotransferase 3B1 [K07809; EC 2.8.2.30]
- hs3st3l (100711711): heparan sulfate glucosamine 3-O-sulfotransferase 6 [K07809; EC 2.8.2.30]
- hs6st2 (100706012): heparan-sulfate 6-O-sulfotransferase 2 isoform X1 [K08102; EC 2.8.2.-]
- hs6st3b (100690379): heparan-sulfate 6-O-sulfotransferase 3 [K08103; EC 2.8.2.-]
- 100696783: heparan-sulfate 6-O-sulfotransferase 3-B [K08103; EC 2.8.2.-]
- hs3st5 (100690217): heparan sulfate glucosamine 3-O-sulfotransferase 5 [K08104; EC 2.8.2.23]

[Modules complete in this genome]
- Glycosaminoglycan biosynthesis, linkage tetrasaccharide (M00057)
- Glycosaminoglycan biosynthesis, heparan sulfate backbone (M00059)
